Fatty acids biosynthesis in Galbibacter BG1

Genome GCF_013391805.1 (Bacteroidota); 14 of 15 orthologous groups present.

- AccA, Acetyl-CoA carboxylase alpha subunit (COG0825; EC 6.4.1.2): HX109_RS01815 (WP_178949515.1, 317 aa)
- AccB, Biotin carboxyl carrier protein (COG0511): HX109_RS05205 (WP_178950139.1, 166 aa)
- AccD, Acetyl-CoA carboxylase beta subunit (COG0777; EC 6.4.1.2): HX109_RS09910 (WP_178951548.1, 285 aa)
- FabD, Malonyl CoA-acyl carrier protein transacylase (COG0331; EC 2.3.1.39): HX109_RS07845 (WP_178950869.1, 291 aa)
- FabH, 3-oxoacyl-[acyl-carrier-protein] synthase III (COG0332; EC 2.3.1.41;EC 2.3.1.180): HX109_RS00530 (WP_178949277.1, 336 aa), HX109_RS02435 (WP_178949630.1, 352 aa), HX109_RS05200 (WP_178950138.1, 331 aa)
- FabG, 3-oxoacyl-[acyl-carrier-protein] reductase (COG1028; EC 1.1.1.100): HX109_RS00255 (WP_178949223.1, 249 aa), HX109_RS02170 (WP_178949579.1, 701 aa), HX109_RS03920 (WP_178949900.1, 260 aa), HX109_RS05040 (WP_178950110.1, 264 aa), HX109_RS11380 (WP_178952054.1, 294 aa), HX109_RS11695 (WP_178952172.1, 275 aa), HX109_RS11800 (WP_178952212.1, 258 aa), HX109_RS13950 (WP_178953050.1, 264 aa), HX109_RS14765 (WP_178953379.1, 266 aa), HX109_RS14775 (WP_178953382.1, 248 aa), HX109_RS15205 (WP_178953560.1, 283 aa), HX109_RS16005 (WP_178953883.1, 231 aa)
- FabA, 3-hydroxymyristoyl/3-hydroxydecanoyl-[acyl carrier protein] dehydratase (COG0764; EC 4.2.1.59): HX109_RS13945 (WP_178953048.1, 151 aa), HX109_RS14810 (WP_178953396.1, 470 aa)
- FabI, Enoyl-[acyl-carrier-protein] reductase (COG0623; EC 1.3.1.9): HX109_RS11615 (WP_178952141.1, 272 aa)
- FabB, 3-oxoacyl-[acyl-carrier-protein] synthase (COG0304; EC 2.3.1.41): HX109_RS04705 (WP_178950051.1, 416 aa), HX109_RS07555 (WP_178950755.1, 387 aa), HX109_RS13940 (WP_178953046.1, 424 aa)
- PaaJ, Acetyl-CoA acetyltransferase (COG0183; EC 2.3.1.9): HX109_RS00490 (WP_178949269.1, 394 aa), HX109_RS10550 (WP_178951767.1, 391 aa)
- FadB, 3-hydroxyacyl-CoA dehydrogenase (COG1250; EC 1.1.1.35): HX109_RS00500 (WP_178949271.1, 801 aa), HX109_RS14560 (WP_178954230.1, 296 aa)
- CaiD, Enoyl-CoA hydratase/carnithine racemase (COG1024; EC 4.2.1.17;EC 4.2.1.149): HX109_RS00500 (WP_178949271.1, 801 aa), HX109_RS05485 (WP_178950190.1, 255 aa), HX109_RS06710 (WP_178950471.1, 258 aa), HX109_RS13110 (WP_178952711.1, 234 aa)
- CaiA, Acyl-CoA dehydrogenase (COG1960; EC 1.3.99.-): HX109_RS00485 (WP_178949268.1, 600 aa), HX109_RS05475 (WP_178950188.1, 392 aa), HX109_RS07670 (WP_178950804.1, 754 aa), HX109_RS08290 (WP_178951020.1, 380 aa), HX109_RS08920 (WP_178954128.1, 379 aa), HX109_RS13050 (WP_178952678.1, 382 aa)
- AcpP, Acyl carrier protein (COG0236): HX109_RS04710 (WP_008989958.1, 77 aa), HX109_RS13935 (WP_178953044.1, 84 aa)
Not found in this genome: AccC (COG0439)
